# RNA processing > pre-mRNA splicing > U12-type-intron-specific minor spliceosome > U11 small nuclear ribonucleoprotein particle (snRNP) > protein factor (U11-48K)

Organism: Tripterygium wilfordii
Source: MapMan bin assignment (PLAZA 5.0)

Genes assigned to this bin (1):
- TWI34G0066

Identifier: 16.2.4.1.2
Parent bin: RNA processing > pre-mRNA splicing > U12-type-intron-specific minor spliceosome > U11 small nuclear ribonucleoprotein particle (snRNP)
